nitrate reduction II (assimilatory)

Organism: Quercus suber
Source: CorkoakCyc enzyme list, placed on PMN pathways by enzyme name (computationally predicted pathway/genome database)

Reactions in order:
1. H+ + nitrate + NADH => nitrite + H2O + NAD+ (EC 1.7.1.1; NITRATE-REDUCTASE-NADH-RXN)
   enzyme: nitrate reductase, encoded by LOC112018112, LOC112021235, LOC112035904, LOC112036759, LOC111999794
2. nitrite + 6 reduced ferredoxin [iron-sulfur] cluster + 8 H+ => ammonium + 2 H2O + 6 oxidized ferredoxin [iron-sulfur] cluster (EC 1.7.7.1; FERREDOXIN--NITRITE-REDUCTASE-RXN)
   enzyme: ferredoxin--nitrite reductase, encoded by LOC112024966
3. ammonium + L-glutamate + ATP => H+ + L-glutamine + ADP + phosphate (EC 6.3.1.2; GLUTAMINESYN-RXN)
   enzyme: glutamine synthetase, encoded by LOC111990755, LOC112019764, LOC112021376, LOC112008081, LOC112008613, LOC111996328, LOC112010719, LOC112030529, LOC111997121, LOC112031318, LOC112012350

Genes (17): LOC112018112, LOC112021235, LOC112035904, LOC112036759, LOC111999794, LOC112024966, LOC111990755, LOC112019764, LOC112021376, LOC112008081, LOC112008613, LOC111996328, LOC112010719, LOC112030529, LOC111997121, LOC112031318, LOC112012350

Identifier: PWY-381
Synonyms: nitrate assimilation
Pathway class: Nitrate Reduction
Evidence in the reference record: computational

Summary (from the reference record of this pathway):
In plants, nitrate is an important source of nitrogen. Nitrate assimilation begins with the uptake of nitrate from the soil by the root. Root epidermal and cortical cells are the first to actively transport nitrate into their cytosols. Nitrate then crosses the endodermis of the root and is released into the xylem. After long distance transport up the xylem, nitrate is again actively transported into the cells of the leaf. Once in the cell, nitrate can be stored in the vacuole (due to toxicity) or reduced to nitrite by the enzyme nitrate reductase (NR). Nitrite is transported into the chloroplast, where it is reduced to ammonia by nitrite reductase (NiR). The final step of the pathway is the incorporation of ammonia into glutamine by glutamine synthetase.
